# Vesicle trafficking > multi-pathway trafficking regulation > vesicle tethering > Golgin-mediated tethering > golgin (GC5/TMF)

Organism: Physcomitrium patens
Source: MapMan bin assignment (MapMan store resource 542)

Genes assigned to this bin (2):
- pp3c12_5050v3.1
- pp3c4_15860v3.1

Identifier: 22.5.2.10.6
Parent bin: Vesicle trafficking > multi-pathway trafficking regulation > vesicle tethering > Golgin-mediated tethering
